Organism: Sus scrofa

Receptors in cell-cell communication lists:
- ITGAM: listed by ConnectomeDB2025; inferred from the human pair; PMID 2835359
- ITGB2 (Integrin beta-2): listed by ConnectomeDB2025; inferred from the human pair; PMID 2835359

Ligand: F10